Phosphatidylethanolamine biosynthesis in Suillus luteus UH-Slu-Lm8-n1

Class: Phospholipid metabolism. Proteins placed by automatic annotation (unreviewed entries).

Sub-pathway: phosphatidylethanolamine from CDP-diacylglycerol
Step 2 of 2: phosphatidylserine decarboxylase (EC 4.1.1.65). Genes: PSD1 (CY34DRAFT_800815, A0A0D0B8H7), PSD2 (CY34DRAFT_804151, A0A0D0B9W4)
  a 1,2-diacyl-sn-glycero-3-phospho-L-serine + H(+) = a 1,2-diacyl-sn-glycero-3-phosphoethanolamine + CO2 [RHEA:20828]
